Gut microbiome atlas model msp_1818: Selenocompound metabolism
Organism: unclassified Saccharopolyspora (metagenomic species pangenome msp_1818)
5 reactions.
The model file names no subsystems; reactions are grouped by the subsystem or pathway that their identifiers have in BiGG, VMH, KEGG or MetaCyc, so a group may be only a fragment of its pathway.

1. Selenomethionine methanethiol-lyase (deaminating), EC 4.4.1.11
   H2O + Selenomethionine ⇌ NH3 + 2-Oxobutyrate + Methaneselenol  (cytosol)

2. ATP:sulfate adenylyltransferase, EC 2.7.7.4
   ATP + Selenate ⇌ PPi + Adenylylselenate  (cytosol)

3. O-Succinyl-L-homoserine succinate-lyase (adding cysteine), EC 2.5.1.48
   Selenocysteine + O-Succinylhomoserine ⇌ Succinate + H+ + Selenocystathionine  (cytosol)

4. O-Phosphorylhomoserine succinate-lyase (adding cysteine), EC 2.5.1.48
   Selenocysteine + O-Phosphorylhomoserine ⇌ Phosphate + H+ + Selenocystathionine  (cytosol)

5. Hydrogen selenide:NADP+ oxidoreductase, EC 1.8.1.-
   3 NADPH + 3 H+ + Selenite → 3 H2O + 3 NADP + Selenide  (cytosol)